Organism: Manihot esculenta
Source: MapMan bin assignment (MapMan store resource 540)

Genes assigned to this bin (1):
- LOC110622147 (protein HASTY 1)

MapMan bin: RNA processing > RNA export > receptor-mediated nuclear transport > nuclear transport receptor activities > snRNA transport karyopherin (XPO5)
Identifier: 16.3.1.1.2
Parent bin: RNA processing > RNA export > receptor-mediated nuclear transport > nuclear transport receptor activities
